Entner-Doudoroff pathway in Metallibacterium scheffleri

Class: Carbohydrate metabolism. Proteins placed by automatic annotation (unreviewed entries).

Member: phosphogluconate dehydratase (EC 4.2.1.12). Genes: edd (B1806_03540, A0A4S3KR20)
  6-phospho-D-gluconate = 2-dehydro-3-deoxy-6-phospho-D-gluconate + H2O [RHEA:17277]
